Peptidoglycan recycling in Dyella thiooxydans

Class: Cell wall biogenesis. Proteins placed by automatic annotation (unreviewed entries).

Member: anhydro-N-acetylmuramic acid kinase (EC 2.7.1.170). Genes: anmK (ATSB10_30770, A0A160N3G2)
  1,6-anhydro-N-acetyl-beta-muramate + ATP + H2O = N-acetyl-D-muramate 6-phosphate + ADP + H(+) [RHEA:24952]
Member: UDP-N-acetylmuramate L-alanyl-gamma-D-glutamyl-meso-2,6-diaminoheptanedioate ligase (EC 6.3.2.45). Genes: mpl (ATSB10_34170, A0A160N4A9)
  UDP-N-acetyl-alpha-D-muramate + L-alanyl-gamma-D-glutamyl-meso-2,6-diaminopimelate + ATP = UDP-N-acetyl-alpha-D-muramoyl-L-alanyl-gamma-D-glutamyl-meso-2,6-diaminopimelate + ADP + phosphate + H(+) [RHEA:29563]
Other members. Genes: nagZ (ATSB10_08470, A0A160MY92)
